AGORA2 Lactobacillus helveticus H10: Tryptophan metabolism
Organism: Lactobacillus helveticus H10
8 reactions and 7 genes.
Reactions are grouped by the subsystem they have in other AGORA2 strains.

reaction | equation | compartment | EC | gene rule | PMID
3-Hydroxykynurenamine Decarboxy-Lyase | 3-hydroxy-L-kynurenine + H+ → 3-Hydroxykynurenamine + CO2 | cytoplasm | 1.1.1.59 | WP_014564161.1 | -
5-Hydroxy-L-Tryptophan Decarboxy-Lyase | 5-hydroxy-L-tryptophan + H+ → CO2 + Serotonin | cytoplasm | 4.1.1.28 | WP_014563555.1 or LBHH_RS05235 | -
5-Hydroxykynurenamine Decarboxy-Lyase | 5-hydroxykynurenine + H+ → 5-Hydroxykynurenamine + CO2 | cytoplasm | 4.1.1.28 | WP_014563555.1 or LBHH_RS05235 | -
Acetyl Coenzyme A C-Acetyltransferase | 2 Acetyl-CoA ⇌ Acetoacetyl-CoA + CoA | cytoplasm | 2.3.1.9 | LBHH_RS07895 or WP_023190741.1 or LBHH_RS07895 | -
5-(2-Formylethyl)-4,6-dihydroxypicolinate: NADP+ Oxidoreductase | 5-(beta-Formylethyl)-4,6-dihydroxypicolinate + H2O + NADP+ ⇌ 5-(beta-Carboxyethyl)-4,6-dihydroxypicolinate + 2 H+ + NADPH | cytoplasm | - | WP_014563791.1 or LBHH_RS06665 | -
5-(2-Formylethyl)-4,6-dihydroxypicolinate: NAD+ Oxidoreductase | 5-(beta-Formylethyl)-4,6-dihydroxypicolinate + H2O + NAD+ ⇌ 5-(beta-Carboxyethyl)-4,6-dihydroxypicolinate + 2 H+ + NADH | cytoplasm | - | LBHH_RS06665 or WP_014563791.1 | -
3-Hydroxyanthranilate carboxylyase | 3-hydroxyanthranilate ⇌ 2-Aminophenol + CO2 | cytoplasm | - | WP_014564161.1 | -
L-Tryptophan Decarboxy-Lyase | H+ + L-tryptophan → CO2 + Tryptamine | cytoplasm | 4.1.1.28 | WP_014563555.1 or LBHH_RS05235 | -